Schinzel type phocomelia
Mus musculus, Rat Genome Database disease ontology annotations

A syndrome characterized by severe malformations of upper and lower limbs, severely hypoplastic pelvis, and abnormal genitalia that has material basis in homozygous or compound heterozygous mutation in the WNT7A gene on chromosome 3p25.1.

Identifier: DOID:0112181
Synonyms: AARRS; Al-Awadi/Raas-Rothschild/Schinzel phocomelia syndrome; Al-Awadi/Raas-Rothschild syndrome; Al Awadi Syndrome; Al Awadi Teebi Farag syndrome; aplasia/hypoplasia of limbs and pelvis
Parent terms: is a autosomal recessive disease; is a amenorrhea; is a syndrome; is a osteochondrodysplasia; is a Ectromelia
Evidence codes: ISO sequence orthology

Genes annotated directly (1):
- Wnt7a (WNT family member 7A): ISO from CTD; ISO from OMIM; ISO from ClinVar PMID:25741868
